Pentose phosphate pathway in Falsiruegeria mediterranea M17

Class: Carbohydrate degradation. Proteins placed by automatic annotation (unreviewed entries).

Sub-pathway: D-ribose 5-phosphate from D-ribulose 5-phosphate (non-oxidative stage)
Step 1 of 1: ribose-5-phosphate isomerase (EC 5.3.1.6). Genes: rpiA (TRM7615_00992, A0A2R8C526)
  aldehydo-D-ribose 5-phosphate = D-ribulose 5-phosphate [RHEA:14657]

Sub-pathway: D-glyceraldehyde 3-phosphate and beta-D-fructose 6-phosphate from D-ribose 5-phosphate and D-xylulose 5-phosphate (non-oxidative stage)
Step 2 of 3: transaldolase (EC 2.2.1.2). Genes: tal (TRM7615_01695, A0A2R8C716)
  D-sedoheptulose 7-phosphate + D-glyceraldehyde 3-phosphate = D-erythrose 4-phosphate + beta-D-fructose 6-phosphate [RHEA:17053]

Sub-pathway: D-ribulose 5-phosphate from D-glucose 6-phosphate (oxidative stage)
Step 1 of 3: glucose-6-phosphate dehydrogenase (NADP(+)) (EC 1.1.1.49); glucose-6-phosphate dehydrogenase [NAD(P)(+)] (EC 1.1.1.363). Genes: zwf_1 (TRM7615_03379, A0A2R8CBM3), zwf_2 (TRM7615_03782, A0A2R8CCY0)
  D-glucose 6-phosphate + NADP(+) = 6-phospho-D-glucono-1,5-lactone + NADPH + H(+) [RHEA:15841]
Step 2 of 3: 6-phosphogluconolactonase (EC 3.1.1.31). Genes: pgl (TRM7615_03380, A0A2R8CBU6)
  6-phospho-D-glucono-1,5-lactone + H2O = 6-phospho-D-gluconate + H(+) [RHEA:12556]
Step 3 of 3: phosphogluconate dehydrogenase (NADP(+)-dependent, decarboxylating) (EC 1.1.1.44). Genes: gndA (TRM7615_01925, A0A2R8C7U1)
  6-phospho-D-gluconate + NADP(+) = D-ribulose 5-phosphate + CO2 + NADPH [RHEA:10116]
